POU3F4
Organism: Homo sapiens
Evidence: text mining, prediction, high-throughput screens or automatic expansion of pathway diagrams; not curated as such by hand
Identifier: P49335
Protein name: POU domain, class 3, transcription factor 4

Text-mined or predicted regulation:
- POU3F4 (POU domain, class 3, transcription factor 4) induces transcription of POU3F4 [ExTRI; PMID 8793109]
- Transcription factors without a cited paper, each regulates transcription of POU3F4: CTCF, PRDM14, SOX2, TAL1 [PAZAR, DoRothEA confidence D]; HES1 [ReMap, DoRothEA confidence D]